AGORA2 Peptoniphilus obesi ph1: Urea cycle
Organism: Peptoniphilus obesi ph1
3 reactions and 3 genes.
Reactions are grouped by the subsystem they have in other AGORA2 strains.

reaction | equation | compartment | EC | gene rule | PMID
Acetylornithine deacetylase, reversible | N(2)-acetyl-L-ornithine + H2O ⇌ Acetate + Ornithine | cytoplasm | 3.5.1.14, 3.5.1.16 | HGPB_RS01225 or HGPB_RS02850 | -
ornithine carbamoyltransferase | Carbamoyl phosphate + Ornithine ⇌ L-citrulline + H+ + phosphate | cytoplasm | 2.1.3.3 | HGPB_RS00075 | -
L-Glutamate 5-Semialdehyde Dehydratase (Spontaneous) | L-Glutamate 5-semialdehyde → 1-Pyrroline-5-carboxylate + H2O + H+ | cytoplasm | - | - | -